Immune infiltration in pancreatic cancer
Sus scrofa pathway, WikiPathways WP5285
This pathway was inferred from Homo sapiens pathway WP5285.gpml (WP5285_r142090) with a 94.0% conversion rate.
Classified as: pancreatic cancer; T-helper 1 cell; myeloid suppressor cell; disease pathway; pancreatic stellate cell; T-helper 17 cell; pancreatic cancer pathway; regulatory T cell; fibroblast; T-helper 2 cell; macrophage; immune response pathway; neutrophil

Immune cell infiltration in pancreatic cancer. Various factors are secreted in the tumor microenvironment (TME) of pancreatic ductal adenocarcinoma (PDAC) that can either stimulate or inhibit PDAC development. Alteration of PDAC development by immune cells can be direct and/or indirect.

Used cell name abbreviations: MDSC = myeloid-derived suppressor cell, Treg = regulatory T cell, CAF = cancer associated fibroblast, PSC = pancreatic stellate cell, Th = CD4+ T helper cell.

Steps of the pathway (the order is not curated; it follows the arrows of the diagram):
1. cell -> (IL1B, IL4, IL13, IFNG, CSF2)
2. cell -> IL23A:IL12B complex
3. cell -> IL12B:IL12A complex
4. cell -> (TNF, NO)
5. (IL1B, IL4, IL13, IFNG, CSF2) stimulates cell (PMID 27191744)
6. cell -> (VEGFD, TGFB3, TGFB2, VEGFB (DNAJC4), VEGFC, TGFB1, CSF2, VEGFA)
7. cell -> CCL5
8. (VEGFD, TGFB3, TGFB2, VEGFB (DNAJC4), VEGFC, TGFB1, CSF2, VEGFA) stimulates cell
9. (VEGFD, TGFB3, TGFB2, VEGFB (DNAJC4), VEGFC, TGFB1, CSF2, VEGFA) -| cell
10. cell -> CCL20
11. cell -> (NO, CO, IL10)
12. CCL20 stimulates cell
13. cell -> CCL2 (PMID 32061257)
14. cell -> (REG4, CXCL5)
15. cell -> CXCL5
16. cell -> (LGALS3, LGALS1, LGALS9, IL10, TGFB1, TGFB2, TGFB3, VEGFA, VEGFB (DNAJC4), VEGFC, VEGFD)
17. cell -> CCL28
18. CCL5 stimulates cell
19. cell -> (TGFB3, TGFB2, TGFB1, VEGFA, VEGFB (DNAJC4), VEGFC, VEGFD)
20. cell -> (IL10, IL6, LGALS1)
21. (TGFB3, TGFB2, TGFB1, VEGFA, VEGFB (DNAJC4), VEGFC, VEGFD) stimulates cell (PMID 32061257)
22. (TGFB3, TGFB2, TGFB1, VEGFA, VEGFB (DNAJC4), VEGFC, VEGFD) -| cell
23. cell -> (IL2, IFNG, TNF)
24. (IL2, IFNG, TNF) -| cell
25. (IL10, IL6, LGALS1) -| cell
26. (REG4, CXCL5) stimulates cell
27. CXCL5 stimulates cell
28. cell -> (MMP9, CXCL8)
29. (MMP9, CXCL8) stimulates cell
30. (LGALS3, LGALS1, LGALS9, IL10, TGFB1, TGFB2, TGFB3, VEGFA, VEGFB (DNAJC4), VEGFC, VEGFD) -| cell (PMID 24315741)
31. CCL28 stimulates cell
32. cell -> CXCL12
33. CXCL12 -| cell
34. (NO, CO, IL10) -| cell
35. IL23A:IL12B complex -| cell
36. IL12B:IL12A complex -| cell
37. (TNF, NO) -| cell
38. (CCL2, CSF2) stimulates cell
39. cell -> IFNG
40. IFNG stimulates cell
41. cell -> (IL17F, IL17D, IL25, IL17C, IL17B, IL17A)
42. (IL17F, IL17D, IL25, IL17C, IL17B, IL17A) stimulates cell
43. cell -> (CXCL1, CXCL8, IL13, IL4, IL6, IL10, TGFB3, TGFB2, TGFB1, VEGFC, VEGFD, VEGFB (DNAJC4), VEGFA)
44. (CXCL1, CXCL8, IL13, IL4, IL6, IL10, TGFB3, TGFB2, TGFB1, VEGFC, VEGFD, VEGFB (DNAJC4), VEGFA) stimulates cell
45. cell -> (IL5, IL13, IL4)
46. (IL5, IL13, IL4) stimulates cell (this step stimulates cell)
47. (IL5, IL13, IL4) stimulates cell

Gene products (37): CCL28, CCL2, IL17F, VEGFD, TGFB3, CCL5, IL17D, CXCL12, IL25, LGALS3, IL17C, IL23A, TGFB2, IL1B, IL10, CSF2, REG4, IL17B, DNAJC4, CCL20, LGALS1, LGALS9, VEGFC, MMP9, IL12B, IL12A, IL17A, TNF, IL5, IL6, IL2, IL13, CXCL8, TGFB1, VEGFA, IL4, IFNG

Small molecules: NO, CO

Diagram labels: M2 macrophage; MDSC; M1 macrophage; Treg; PDAC; Neutrophil; Th1; Th17; CAF; CD8+ T cell; PSC; Th2
Literature for components:
- CXCL5: PMID 32201508
- CCL28: PMID 28092365
- CCL5: PMID 32061257
- CXCL12: PMID 30060755
- IL10: PMID 30060755
- REG4: PMID 26531138
- CCL20: PMID 27797715
- MMP9: PMID 31799175
- IFNG: PMID 35046623
- LGALS1: PMID 30060755
References:
- Liu X et al. (2019) The reciprocal regulation between host tissue and immunecells in pancreatic ductal adenocarcinoma: new insights and therapeutic implications. Mol Cancer. PMID 31831007
- Zhang R et al. (2020) CXCL5 overexpression predicts a poor prognosis in pancreatic ductal adenocarcinoma and is correlated with immune cell infiltration. J Cancer. PMID 32201508
- Fan JQ et al. (2020) Current advances and outlooks in immunotherapy for pancreatic ductal adenocarcinoma. Mol Cancer. PMID 32061257
- Masucci MT et al. (2019) Tumor Associated Neutrophils. Their Role in Tumorigenesis, Metastasis, Prognosis and Therapy. Front Oncol. PMID 31799175
- Goulart MR et al. (2021) T cells in pancreatic cancer stroma. World J Gastroenterol. PMID 35046623
- Ma X et al. (2016) The pancreatic cancer secreted REG4 promotes macrophage polarization to M2 through EGFR/AKT/CREB pathway. Oncol Rep. PMID 26531138
- Ren B et al. (2018) Tumor microenvironment participates in metastasis of pancreatic cancer. Mol Cancer. PMID 30060755
- Roy I et al. (2017) Cancer cell chemokines direct chemotaxis of activated stellate cells in pancreatic ductal adenocarcinoma. Lab Invest. PMID 28092365
- Sideras K et al. (2014) Role of the immune system in pancreatic cancer progression and immune modulating treatment strategies. Cancer Treat Rev. PMID 24315741
- Cui R et al. (2016) Targeting tumor-associated macrophages to combat pancreatic cancer. Oncotarget. PMID 27191744
- Liu B et al. (2016) Tumor-associated macrophage-derived CCL20 enhances the growth and metastasis of pancreatic cancer. Acta Biochim Biophys Sin (Shanghai). PMID 27797715